Pathway: Thyroid cancer - Phocoena phocoena (harbor porpoise)
KEGG pathway pphc05216
Organism: Phocoena phocoena (harbor porpoise) (Eukaryotes > Animals > Mammals > Artiodactyla)
Genes are placed on KEGG's reference pathway by orthology. The organism may not use every step.
Only part of this genome's gene assignments is listed here.
Class: Human Diseases > Cancer: specific types

Thyroid cancer is the most common endocrine malignancy and accounts for the majority of endocrine cancer- related deaths each year. More than 95% of thyroid carcinomas are derived from follicular cells. Their behavior varies from the indolent growing, well-differentiated papillary and follicular carcinomas (PTC and FTC, respectively) to the extremely aggressive undifferentiated carcinoma (UC). Somatic rearrangements of RET and TRK are almost exclusively found in PTC and may be found in early stages. The most distinctive molecular features of FTC are the prominence of aneuploidy and the high prevalence of RAS mutations and PAX8-PPAR{gamma} rearrangements. p53 seems to play a crucial role in the dedifferentiation process of thyroid carcinoma.

## Interactions and regulation (reference wiring, genes placed by orthology)
- Key: -> activation, -| inhibition, => induced expression, =| repressed expression, --- binding, -+- dissociation, ..> indirect effect, -/- lost interaction, ... state change.
- RET/CCDC6/NCOA4 ..> HRAS/KRAS/NRAS
- HRAS/KRAS/NRAS -> BRAF
- BRAF -> MAP2K1/MAP2K2 (phosphorylation)
- MAP2K1/MAP2K2 -> MAPK1/MAPK3 (phosphorylation)
- NTRK1/TPR/TFG ..> HRAS/KRAS/NRAS
- PPARG/PAX8 --- RXRA/RXRB/RXRG
- TP53 -/- CDKN1A; GADD45B/GADD45G/GADD45A; BAX; BAK1; DDB2; POLK
- CTNNB1 -+- CDH1
- CTNNB1 -> TCF7/TCF7L2/LEF1
- TCF7/TCF7L2/LEF1 => MYC; CCND1

## Genes
- CTNNB1 (136129187): catenin beta 1 [K02105]
- BAX (136140446): apoptosis regulator BAX [K02159]
- TCF7 (136119963): transcription factor 7 [K02620]
- HRAS (136127647): GTPase HRas [K02833]
- NTRK1 (136127134): neurotrophic tyrosine kinase receptor type 1 [K03176; EC 2.7.10.1]
- POLK (136119975): DNA polymerase kappa [K03511; EC 2.7.7.7]
- BRAF (136128398): B-Raf proto-oncogene serine/threonine-protein kinase [K04365; EC 2.7.11.1]
- MAP2K1 (136118026): mitogen-activated protein kinase kinase 1 [K04368; EC 2.7.12.2]
- MAP2K2 (136120576): mitogen-activated protein kinase kinase 2 [K04369; EC 2.7.12.2]
- MAPK1 (136133325): mitogen-activated protein kinase 1/3 [K04371; EC 2.7.11.24]
- MAPK3 (136134400): mitogen-activated protein kinase 1/3 [K04371; EC 2.7.11.24]
- MYC (136136833): Myc proto-oncogene protein [K04377]
- GADD45B (136120753): growth arrest and DNA-damage-inducible protein [K04402]
- GADD45G (136124296): growth arrest and DNA-damage-inducible protein [K04402]
- GADD45A (136125935): growth arrest and DNA-damage-inducible protein [K04402]
- TP53 (136138321): tumor protein p53 [K04451]
- TCF7L2 (136135944): transcription factor 7-like 2 [K04491]
- LEF1 (136123507): lymphoid enhancer-binding factor 1 [K04492]
- CCND1 (136126616): G1/S-specific cyclin-D1 [K04503]
- RET (136136300): proto-oncogene tyrosine-protein kinase Ret [K05126; EC 2.7.10.1]
- CDH1 (136140919): cadherin 1, type 1, E-cadherin [K05689]
- CDKN1A (136129401): cyclin-dependent kinase inhibitor 1A [K06625]
- KRAS (136130334): GTPase KRas [K07827]
- NRAS (136125894): GTPase NRas [K07828]
- RXRA (136124977): retinoid X receptor alpha [K08524]
- RXRB (136130014): retinoid X receptor beta [K08525]
- RXRG (136135707): retinoid X receptor gamma [K08526]
- PPARG (136130061): peroxisome proliferator-activated receptor gamma [K08530]
- CCDC6 (136136365): coiled-coil domain-containing protein 6 [K09288]
- NCOA4 (136136201): nuclear receptor coactivator 4 [K09289]
- TPR (136129810): nucleoprotein TPR [K09291]
- TFG (136122297): protein TFG [K09292]
- PAX8 (136134171): paired box protein 8 [K09293]
- DDB2 (136126826): DNA damage-binding protein 2 [K10140]
- BAK1 (136129473): Bcl-2 homologous antagonist/killer [K14021]
